Sulfate assimilation in Edolisoma coerulescens

Class: Sulfur metabolism. Proteins placed by automatic annotation (unreviewed entries).

Other members. Genes: Papss2 (EDOCOE_R07358, A0A7K9N394), Papss1 (EDOCOE_R01034, A0A7K9N981)
